# Tyrosine metabolism - Staphylococcus edaphicus
KEGG pathway seda00350
Organism: Staphylococcus edaphicus (Prokaryotes > Bacteria > Bacilli > Staphylococcus)
Projected from a reference pathway through KEGG orthologs, so not all of it need apply to this organism.
Class: Metabolism > Amino acid metabolism

[Reactions]
- L-Tyrosine <=> 3-(4-Hydroxyphenyl)pyruvate. L-Tyrosine + 2-Oxoglutarate <=> 3-(4-Hydroxyphenyl)pyruvate + L-Glutamate (R00734, EC 2.6.1.9). Catalysed by histidinol-phosphate aminotransferase: MNY58_02320, hisC (MNY58_10800).
- Succinate semialdehyde => Succinate. Succinate semialdehyde + NAD+ + H2O <=> Succinate + NADH + H+ (R00713, EC 1.2.1.16). Catalysed by succinate-semialdehyde dehydrogenase / glutarate-semialdehyde dehydrogenase: MNY58_01170.
- Succinate semialdehyde => Succinate. Succinate semialdehyde + NADP+ + H2O <=> Succinate + NADPH + H+ (R00714, EC 1.2.1.16, 1.2.1.79). Catalysed by succinate-semialdehyde dehydrogenase / glutarate-semialdehyde dehydrogenase: MNY58_01170.
